Organism: Streptomyces griseomycini. Proteins placed by automatic annotation (unreviewed entries).

Sub-pathway: carbamoyl phosphate from L-arginine
Step 1 of 2: arginine deiminase (EC 3.5.3.6). Genes: arcA (FHS37_002570, A0A7W7LY70)
  L-arginine + H2O = L-citrulline + NH4(+) [RHEA:19597]

Pathway: L-arginine degradation via ADI pathway (amino-acid degradation) in Streptomyces griseomycini.
